Longevity regulating pathway - Phocoena sinus (vaquita)
KEGG pathway psiu04211
Organism: Phocoena sinus (vaquita) (Eukaryotes > Animals > Mammals > Artiodactyla)
Derived from the reference map by orthology, which does not show that the pathway is active here.
Class: Organismal Systems > Aging

Interactions and regulation (reference wiring, genes placed by orthology)
* Key: -> activation, -| inhibition, => induced expression, =| repressed expression, --- binding, -+- dissociation, ..> indirect effect, -/- lost interaction, ... state change.
* KL -| INSR; IRS1 group (IRS1, IRS2, IRS4, 116740211 [IRS3])
* INSR -> IRS1 group
* IRS1 group -> PIK3CD group (PIK3CD, PIK3CB, PIK3CA, PIK3R1, PIK3R2, 116742613 [PIK3R1_2_3])
* PIK3CD group -> Phosphatidylinositol-3,4,5-trisphosphate
* Phosphatidylinositol-3,4,5-trisphosphate -> AKT2/AKT1/AKT3
* AKT2/AKT1/AKT3 -> ADCY1 group (ADCY1, ADCY2, ADCY3, ADCY4, ADCY5, ADCY6, ADCY7, ADCY8, ADCY9)
* AKT2/AKT1/AKT3 -> MTOR/RPTOR/AKT1S1 (phosphorylation)
* AKT2/AKT1/AKT3 -| the complex of TSC2 + TSC1
* AKT2/AKT1/AKT3 -| FOXO1/FOXO3 (phosphorylation)
* ADCY1 group -> 3',5'-Cyclic AMP
* 3',5'-Cyclic AMP -> PRKACA/PRKACB
* PRKACA/PRKACB -| FOXO1/FOXO3 (phosphorylation)
* PRKACA/PRKACB => EHMT1/EHMT2
* FOXO1/FOXO3 => SOD2; CAT; ATG5
* the complex of TSC2 + TSC1 -| RHEB
* RHEB -> MTOR/RPTOR/AKT1S1
* MTOR/RPTOR/AKT1S1 -> RPS6KB1 (phosphorylation)
* MTOR/RPTOR/AKT1S1 -| the complex of ULK1 + RB1CC1 + ATG13 + ATG101; EIF4EBP1 (phosphorylation)
* EIF4EBP1 -| EIF4E1B group (EIF4E1B, EIF4E, EIF4E2, 116743168 [EIF4E])
* 116758168 [INS] -> INSR
* IGF1 -> IGF1R
* IGF1R -> HRAS group (HRAS, KRAS, NRAS, 116751649 [HRAS])
* HRAS group -> PIK3CD group
* KL -| IGF1R
* Sirolimus -> MTOR/RPTOR/AKT1S1
* ADIPOQ -> ADIPOR2/ADIPOR1
* ADIPOR2/ADIPOR1 -> APPL1
* APPL1 -> Calcium cation
* Calcium cation -> CAMKK2
* CAMKK2 -> PRKAA2 group (PRKAA2, PRKAA1, PRKAB2, PRKAB1, PRKAG3, PRKAG2, PRKAG1); CAMK4 (phosphorylation)
* PRKAA2 group -> the complex of TSC2 + TSC1 (phosphorylation)
* PRKAA2 group -> NAD+
* PRKAA2 group -| MTOR/RPTOR/AKT1S1
* PRKAA2 group -> FOXO1/FOXO3
* NAD+ -> SIRT1
* SIRT1 -> PPARGC1A; FOXO1/FOXO3
* SIRT1 -| BAX; TP53; NFKB1/RELA; PPARG
* CAMK4 => PPARGC1A (indirect effect)
* Metformin -> PRKAA2 group (indirect effect)
* Metformin -| MTOR/RPTOR/AKT1S1 (indirect effect)
* AMP -> STK11 (indirect effect)
* STK11 -> PRKAA2 group (phosphorylation)
* TP53 => SESN3/SESN1/SESN2
* SESN3/SESN1/SESN2 -> PRKAA2 group
* Resveratrol -> SIRT1 (indirect effect)

Genes
* PIK3CD (116751286): phosphatidylinositol 4,5-bisphosphate 3-kinase catalytic subunit delta isoform isoform X1 [K00922; EC 2.7.1.153]
* PIK3CB (116752953): phosphatidylinositol 4,5-bisphosphate 3-kinase catalytic subunit beta isoform isoform X1 [K00922; EC 2.7.1.153]
* PIK3CA (116752990): phosphatidylinositol 4,5-bisphosphate 3-kinase catalytic subunit alpha isoform [K00922; EC 2.7.1.153]
* BAX (116744670): apoptosis regulator BAX isoform X1 [K02159]
* NFKB1 (116754222): nuclear factor NF-kappa-B p105 subunit isoform X1 [K02580]
* 116742613: phosphoinositide-3-kinase regulatory subunit alpha/beta/delta [K02649]
* PIK3R1 (116750604): phosphatidylinositol 3-kinase regulatory subunit alpha isoform X1 [K02649]
* PIK3R2 (116751944): phosphatidylinositol 3-kinase regulatory subunit beta [K02649]
* 116751649: uncharacterized protein LOC116751649 [K02833]
* HRAS (116757893): GTPase HRas isoform X1 [K02833]
* 116743168: eukaryotic translation initiation factor 4E-like [K03259]
* EIF4E1B (116750994): eukaryotic translation initiation factor 4E type 1B [K03259]
* EIF4E (116754404): eukaryotic translation initiation factor 4E [K03259]
* EIF4E2 (116756589): eukaryotic translation initiation factor 4E type 2 isoform X1 [K03259]
* CAT (116758508): catalase [K03781; EC 1.11.1.6]
* PRKACA (116751566): cAMP-dependent protein kinase catalytic subunit alpha [K04345; EC 2.7.11.11]
* PRKACB (116754197): cAMP-dependent protein kinase catalytic subunit beta isoform X1 [K04345; EC 2.7.11.11]
* ATF4 (116761029): cyclic AMP-dependent transcription factor ATF-4 isoform X1 [K04374]
* ATF2 (116756632): cyclic AMP-dependent transcription factor ATF-2 isoform X1 [K04450]
* TP53 (116745739): cellular tumor antigen p53 [K04451]
* AKT2 (116743673): RAC-beta serine/threonine-protein kinase [K04456; EC 2.7.11.1]
* AKT1 (116748950): RAC-alpha serine/threonine-protein kinase isoform X1 [K04456; EC 2.7.11.1]
* AKT3 (116759669): RAC-gamma serine/threonine-protein kinase isoform X1 [K04456; EC 2.7.11.1]
* 116758168: insulin [K04526]
* INSR (116751331): insulin receptor isoform X1 [K04527; EC 2.7.10.1]
* SOD2 (116763350): superoxide dismutase [Mn], mitochondrial isoform X1 [K04564; EC 1.15.1.1]
* RPS6KB1 (116745009): ribosomal protein S6 kinase beta-1 isoform X1 [K04688; EC 2.7.11.1]
* RELA (116758150): transcription factor p65 isoform X1 [K04735]
* IGF1R (116748753): insulin-like growth factor 1 receptor isoform X1 [K05087; EC 2.7.10.1]
* IGF1 (116760902): LOW QUALITY PROTEIN: insulin-like growth factor I [K05459]
* CAMK4 (116751210): calcium/calmodulin-dependent protein kinase type IV isoform X1 [K05869; EC 2.7.11.17]
* CREB1 (116756730): cyclic AMP-responsive element-binding protein 1 isoform X1 [K05870]
* IRS2 (116743032): insulin receptor substrate 2 [K07187]
* PRKAA2 (116739822): 5'-AMP-activated protein kinase catalytic subunit alpha-2 isoform X1 [K07198; EC 2.7.11.31]
* PRKAA1 (116751414): 5'-AMP-activated protein kinase catalytic subunit alpha-1 isoform X1 [K07198; EC 2.7.11.31]
* PRKAB2 (116741629): 5'-AMP-activated protein kinase subunit beta-2 [K07199]
* PRKAB1 (116765056): 5'-AMP-activated protein kinase subunit beta-1 isoform X1 [K07199]
* PRKAG3 (116756604): 5'-AMP-activated protein kinase subunit gamma-3 isoform X1 [K07200]
* PRKAG2 (116759224): 5'-AMP-activated protein kinase subunit gamma-2 isoform X1 [K07200]
* PRKAG1 (116760793): 5'-AMP-activated protein kinase subunit gamma-1 isoform X1 [K07200]
* FOXO1 (116743085): forkhead box protein O1 isoform X1 [K07201]
* PPARGC1A (116754578): peroxisome proliferator-activated receptor gamma coactivator 1-alpha isoform X1 [K07202]
* MTOR (116751184): serine/threonine-protein kinase mTOR isoform X1 [K07203; EC 2.7.11.1]
* RPTOR (116745714): regulatory-associated protein of mTOR isoform X1 [K07204]
* EIF4EBP1 (116746768): eukaryotic translation initiation factor 4E-binding protein 1 [K07205]
* TSC1 (116755497): hamartin isoform X1 [K07206]
* TSC2 (116740928): tuberin isoform X1 [K07207]
* RHEB (116759598): GTP-binding protein Rheb [K07208]
* ADIPOQ (116753255): adiponectin [K07296]
* ADIPOR2 (116760489): adiponectin receptor [K07297]
* ADIPOR1 (116762898): adiponectin receptor [K07297]
* STK11 (116750705): serine/threonine-protein kinase STK11 isoform X1 [K07298; EC 2.7.11.1]
* CAMKK2 (116738742): calcium/calmodulin-dependent protein kinase kinase 2 isoform X1 [K07359; EC 2.7.11.17]
* KRAS (116760326): GTPase KRas isoform X1 [K07827]
* NRAS (116739088): GTPase NRas [K07828]
* ADCY1 (116759445): adenylate cyclase type 1 [K08041; EC 4.6.1.1]
* ADCY2 (116752275): adenylate cyclase type 2 [K08042; EC 4.6.1.1]
* ADCY3 (116764233): adenylate cyclase type 3 isoform X1 [K08043; EC 4.6.1.1]
* ADCY4 (116749116): adenylate cyclase type 4 isoform X1 [K08044; EC 4.6.1.1]
* ADCY5 (116753224): adenylate cyclase type 5 [K08045; EC 4.6.1.1]
* ADCY6 (116760787): adenylate cyclase type 6 isoform X1 [K08046; EC 4.6.1.1]
* ADCY7 (116744731): adenylate cyclase type 7 [K08047; EC 4.6.1.1]
* ADCY8 (116742406): adenylate cyclase type 8 [K08048; EC 4.6.1.1]
* ADCY9 (116740403): adenylate cyclase type 9 [K08049; EC 4.6.1.1]
* ATG13 (116757333): autophagy-related protein 13 [K08331]
* ATG5 (116763497): autophagy-related protein 5 [K08339]
* PPARG (116762744): peroxisome proliferator-activated receptor gamma isoform X1 [K08530]
* APPL1 (116761996): DCC-interacting protein 13-alpha isoform X1 [K08733]
* CREB5 (116759616): cyclic AMP-responsive element-binding protein 5 isoform X1 [K09047]
* CREB3L4 (116740243): cyclic AMP-responsive element-binding protein 3-like protein 4 isoform X1 [K09048]
* CREB3L3 (116751955): cyclic AMP-responsive element-binding protein 3-like protein 3 isoform X1 [K09048]
* CREB3 (116755320): cyclic AMP-responsive element-binding protein 3 [K09048]
* CREB3L1 (116758621): cyclic AMP-responsive element-binding protein 3-like protein 1 isoform X1 [K09048]
* CREB3L2 (116759300): cyclic AMP-responsive element-binding protein 3-like protein 2 [K09048]
* ATF6B (116762930): LOW QUALITY PROTEIN: cyclic AMP-dependent transcription factor ATF-6 beta [K09049]
* FOXO3 (116763183): forkhead box protein O3 [K09408]
* SESN3 (116757804): sestrin 1/3 [K10141]
* SESN1 (116763422): sestrin 1/3 [K10141]
* SIRT1 (116741518): NAD-dependent protein deacetylase sirtuin-1 isoform X1 [K11411; EC 2.3.1.286]
* EHMT1 (116755232): histone-lysine N-methyltransferase EHMT1 isoform X1 [K11420; EC 2.1.1.355]
* EHMT2 (116762596): histone-lysine N-methyltransferase EHMT2 isoform X1 [K11420; EC 2.1.1.355]
* KL (116743016): klotho [K14756; EC 3.2.1.31]
* IRS1 (116756739): insulin receptor substrate 1 [K16172]
* AKT1S1 (116744320): proline-rich AKT1 substrate 1 [K16184]
* 116740211: insulin receptor substrate 1-like [K17445]
* IRS4 (116748068): insulin receptor substrate 4 isoform X1 [K17446]
* RB1CC1 (116742170): RB1-inducible coiled-coil protein 1 isoform X1 [K17589]
* ATG101 (116760959): autophagy-related protein 101 [K19730]
* SESN2 (116760488): sestrin 2 [K20394]
* ULK1 (116765194): serine/threonine-protein kinase ULK1 isoform X1 [K21357; EC 2.7.11.1]
